Organism: Streptomyces phyllanthi. Proteins placed by automatic annotation (unreviewed entries).

Sub-pathway: (S)-tetrahydrodipicolinate from L-aspartate
Step 1 of 4: aspartate kinase (EC 2.7.2.4). Genes: FNH04_17355 (A0A5N8W2A2)
  L-aspartate + ATP = 4-phospho-L-aspartate + ADP [RHEA:23776]
Step 2 of 4: aspartate-semialdehyde dehydrogenase (EC 1.2.1.11). Genes: asd (FNH04_17360, A0A5N8W5J5), asd (FNH04_43530, A0A5N8WJT2)
  L-aspartate 4-semialdehyde + phosphate + NADP(+) = 4-phospho-L-aspartate + NADPH + H(+) [RHEA:24284]
Step 3 of 4: 4-hydroxy-tetrahydrodipicolinate synthase (EC 4.3.3.7). Genes: dapA (FNH04_01730, A0A5N8VU10), dapA (FNH04_11355, A0A5N8VYY4), dapA (FNH04_30965, A0A5N8WCJ5), dapA (FNH04_37415, A0A5N8WD31)
  L-aspartate 4-semialdehyde + pyruvate = (2S,4S)-4-hydroxy-2,3,4,5-tetrahydrodipicolinate + H2O + H(+) [RHEA:34171]
Step 4 of 4: 4-hydroxy-tetrahydrodipicolinate reductase (EC 1.17.1.8). Genes: dapB (FNH04_11380, A0A5N8W2U1)
  (S)-2,3,4,5-tetrahydrodipicolinate + NADP(+) + H2O = (2S,4S)-4-hydroxy-2,3,4,5-tetrahydrodipicolinate + NADPH + H(+) [RHEA:35331]
  (S)-2,3,4,5-tetrahydrodipicolinate + NAD(+) + H2O = (2S,4S)-4-hydroxy-2,3,4,5-tetrahydrodipicolinate + NADH + H(+) [RHEA:35323]

Sub-pathway: LL-2,6-diaminopimelate from (S)-tetrahydrodipicolinate (succinylase route)
Step 1 of 3: 2,3,4,5-tetrahydropyridine-2,6-dicarboxylate N-succinyltransferase (EC 2.3.1.117). Genes: dapD (FNH04_30980, A0A5N8W9L4)
  (S)-2,3,4,5-tetrahydrodipicolinate + succinyl-CoA + H2O = (S)-2-succinylamino-6-oxoheptanedioate + CoA [RHEA:17325]
Step 3 of 3: succinyl-diaminopimelate desuccinylase (EC 3.5.1.18). Genes: FNH04_07715 (A0A5N8W0J1)
  N-succinyl-(2S,6S)-2,6-diaminopimelate + H2O = (2S,6S)-2,6-diaminopimelate + succinate [RHEA:22608]

Sub-pathway: DL-2,6-diaminopimelate from LL-2,6-diaminopimelate
Step 1 of 1: diaminopimelate epimerase (EC 5.1.1.7). Genes: dapF (FNH04_11955, A0A5N8W365)
  (2S,6S)-2,6-diaminopimelate = meso-2,6-diaminopimelate [RHEA:15393]

Sub-pathway: L-lysine from DL-2,6-diaminopimelate
Step 1 of 1: diaminopimelate decarboxylase (EC 4.1.1.20). Genes: lysA (FNH04_06375, A0A5N8VWA6)
  meso-2,6-diaminopimelate + H(+) = L-lysine + CO2 [RHEA:15101]

Pathway: L-lysine biosynthesis via DAP pathway (amino-acid biosynthesis) in Streptomyces phyllanthi.
